Glycosphingolipid biosynthesis - lacto and neolacto series - Anastrepha ludens (Mexican fruit fly)
KEGG pathway alud00601
Organism: Anastrepha ludens (Mexican fruit fly) (Eukaryotes > Animals > Insects > Diptera)
Genes are placed on KEGG's reference pathway by orthology. The organism may not use every step.
Class: Metabolism > Glycan biosynthesis and metabolism

[Reactions]
- Paragloboside => IV4Gala-nLc4-Cer. UDP-D-galactose + Paragloboside <=> UDP + IV4Gala-nLc4-Cer (R11375, EC 2.4.1.228). Catalysed by lactosylceramide 4-alpha-galactosyltransferase: 128868949.
